Organism: Miscanthus sinensis
Source: MapMan bin assignment (PLAZA 5.0)

Putrescine biosynthesis (13):
Misin03G230100 Misin03G231000 Misin04G265300 Misin04G265400 Misin04G266700 Misin04G284900 Misin07G350600 Misin08G154300 Misin09G155600 Misin10G133400 Misin11G105100 Misin18G016500 MisinT321500

Spermidine biosynthesis (12):
Misin03G098600, Misin03G173400, Misin03G183100, Misin04G110100, Misin07G110000, Misin07G406200, Misin08G108200, Misin08G196900, Misin11G130000, Misin12G137300, Misin18G145700, MisinT371100

Cadaverine biosynthesis (3):
Misin01G007400, Misin07G534100, Misin16G020400

Conjugation (1):
Misin01G479500

Degradation (12):
Misin01G436500, Misin02G446300, Misin04G328800, Misin04G328900, Misin05G258800, Misin08G277400, Misin11G253600, Misin11G253700, Misin12G038500, Misin12G269900, Misin13G048600, MisinT224900

MapMan bin: Polyamine metabolism
Identifier: 8
Child terms with annotated genes: Polyamine metabolism > putrescine biosynthesis (13); Polyamine metabolism > spermidine biosynthesis (12); Polyamine metabolism > cadaverine biosynthesis (3); Polyamine metabolism > polyamine conjugation (1); Polyamine metabolism > polyamine degradation (12)
